RNA processing > organelle machinery > post-transcriptional gene expression regulation > plastidial mRNA processing factor (PPR10)
Pisum sativum, MapMan bin assignment (PLAZA 5.0)

Identifier: 16.11.5.3
Parent bin: RNA processing > organelle machinery > post-transcriptional gene expression regulation

Genes assigned to this bin (2):
- Psat1g146880
- Psat4g228080
